Protoporphyrin-IX biosynthesis in Arenibacter palladensis

Class: Porphyrin-containing compound metabolism. Proteins placed by automatic annotation (unreviewed entries).

Sub-pathway: 5-aminolevulinate from L-glutamyl-tRNA(Glu)
Step 1 of 2: glutamyl-tRNA reductase (EC 1.2.1.70). Genes: hemA (SAMN03080594_101340, A0A1M4TQN9)
  (S)-4-amino-5-oxopentanoate + tRNA(Glu) + NADP(+) = L-glutamyl-tRNA(Glu) + NADPH + H(+) [RHEA:12344]
Step 2 of 2: glutamate-1-semialdehyde 2,1-aminomutase (EC 5.4.3.8). Genes: hemL (SAMN03080594_1011199, A0A1M4W3X6)
  (S)-4-amino-5-oxopentanoate = 5-aminolevulinate [RHEA:14265]

Sub-pathway: coproporphyrinogen-III from 5-aminolevulinate
Step 1 of 4: porphobilinogen synthase (EC 4.2.1.24). Genes: SAMN03080594_101351 (A0A1M4TRQ8)
  2 5-aminolevulinate = porphobilinogen + 2 H2O + H(+) [RHEA:24064]
Step 4 of 4: uroporphyrinogen decarboxylase (EC 4.1.1.37). Genes: hemE (SAMN03080594_101343, A0A1M4TR45)
  uroporphyrinogen III + 4 H(+) = coproporphyrinogen III + 4 CO2 [RHEA:19865]

Sub-pathway: protoporphyrinogen-IX from coproporphyrinogen-III (AdoMet route)
Step 1 of 1: coproporphyrinogen dehydrogenase (EC 1.3.98.3). Genes: SAMN03080594_105167 (A0A1M5CRQ2)
  coproporphyrinogen III + 2 S-adenosyl-L-methionine = protoporphyrinogen IX + 2 5'-deoxyadenosine + 2 L-methionine + 2 CO2 [RHEA:15425]

Sub-pathway: protoporphyrin-IX from protoporphyrinogen-IX
Step 1 of 1. Genes: SAMN03080594_101323 (A0A1M4TP51)
  protoporphyrinogen IX + 3 A = protoporphyrin IX + 3 AH2 [RHEA:62000]
